AGORA2 Lachnospiraceae nov ERR1204044: Beta-alanine metabolism
Organism: Lachnospiraceae nov ERR1204044
3 reactions and 1 gene.
Reactions are grouped by the subsystem they have in other AGORA2 strains.

1. Aminobutyraldehyde Dehydrogenase, EC 1.2.1.-, 1.2.1.19, 1.2.1.3
   4-Aminobutanal + H2O + NAD+ => 4-Aminobutanoate + 2 H+ + NADH  (cytoplasm)
   Genes: ERR1204044.contigs.RAST.CDS.1938
   Rhea 19108; KEGG R02549; MetaNetX MNXR95191

2. 4-Aminobutyraldehyde:nad[c]+ oxidoreductase, EC 1.2.1.3
   4-Aminobutanal + H2O + NADP+ <=> 4-Aminobutanoate + 2 H+ + NADPH  (cytoplasm)
   Genes: ERR1204044.contigs.RAST.CDS.1938
   MetaNetX MNXR14923

3. Beta-Aminopropion Aldehyde:NAD+ Oxidoreductase
   beta-Aminopropion aldehyde + H2O + NAD+ => beta-alanine + 2 H+ + NADH  (cytoplasm)
   Genes: ERR1204044.contigs.RAST.CDS.1938
   MetaNetX MNXR95891